uterine corpus endometrial carcinoma (part 1 of 3)
Mus musculus, Rat Genome Database disease ontology annotations

A uterine corpus cancer that is derives from the inner lining of the uterus.

Identifier: DOID:0050939
Parent terms: is a endometrial carcinoma; is a uterine corpus cancer
Evidence codes: ISO sequence orthology

Genes annotated directly (460):
- Aars2: ISO from ClinVar PMID:25741868
- Aass: ISO from ClinVar PMID:28492532
- Abca4: ISO from ClinVar PMID:10090887
- Abcc4: ISO from ClinVar PMID:25741868
- Abcc6: ISO from ClinVar PMID:25741868
- Abcd4: ISO from ClinVar PMID:25741868
- Aco2: ISO from ClinVar PMID:25741868
- Acot9: ISO from ClinVar PMID:25741868
- Acsf3: ISO from ClinVar PMID:28492532
- Actb: ISO from ClinVar PMID:28492532
- Actg1: ISO from ClinVar PMID:24033266
- Actn4: ISO from ClinVar PMID:25741868
- Adamts10: ISO from ClinVar PMID:25741868
- Adamts13: ISO from ClinVar PMID:25741868
- Adamts9: ISO from ClinVar PMID:28492532
- Adgra3: ISO from ClinVar PMID:28492532
- Adgrv1 (adhesion G protein-coupled receptor V1): ISO from ClinVar PMID:28492532
- Adipor1: ISO from ClinVar PMID:28492532
- Adk: ISO from ClinVar PMID:28492532
- Aebp1: ISO from ClinVar PMID:25741868
- Agap3 (ArfGAP with GTPase domain, ankyrin repeat and PH domain 3): ISO from ClinVar PMID:25741868
- Agrn: ISO from ClinVar PMID:25741868
- Ahdc1 (AT hook, DNA binding motif, containing 1): ISO from ClinVar PMID:25741868
- Akap9: ISO from ClinVar PMID:23861362
- Akt1: ISO from ClinVar PMID:25741868
- Alg8: ISO from ClinVar PMID:25741868
- Alpk3: ISO from ClinVar PMID:24033266
- Als2: ISO from ClinVar PMID:25741868
- Ankk1: ISO from ClinVar PMID:25741868
- Ankrd1: ISO from ClinVar PMID:25741868
- Ankrd11: ISO from ClinVar PMID:25741868
- Ankrd26: ISO from ClinVar PMID:25741868
- Ankzf1: ISO from ClinVar PMID:28492532
- Anxa11: ISO from ClinVar PMID:25741868
- Aprt: ISO from ClinVar PMID:25741868
- Arhgef15: ISO from ClinVar PMID:17576681
- Arid1b: ISO from ClinVar PMID:18414213
- Arl6ip1: ISO from ClinVar PMID:28492532
- Asxl1: ISO from ClinVar PMID:25741868
- Atp13a2: ISO from ClinVar PMID:18414213
- Atp1a2: ISO from ClinVar PMID:25741868
- Atp2a1: ISO from ClinVar PMID:25741868
- Atp2b4 (ATPase, Ca++ transporting, plasma membrane 4): ISO from ClinVar PMID:25741868
- Atp6v0a4: ISO from ClinVar PMID:25741868
- Atp6v1e1: ISO from ClinVar PMID:25741868
- Atp7b: ISO from ClinVar PMID:25741868
- Atrn: ISO from ClinVar PMID:25741868
- Bace2: ISO from ClinVar PMID:25741868
- Bap1: ISO from ClinVar PMID:25741868
- Bbs5: ISO from ClinVar PMID:25741868
- Bbs9: ISO from ClinVar PMID:25741868
- Bicc1: ISO from ClinVar PMID:25741868
- Blm: ISO from ClinVar PMID:28492532
- Brd2: ISO from ClinVar PMID:28492532
- C1qc (complement component 1, q subcomponent, C chain): ISO from ClinVar PMID:25741868
- C1s1 (complement component 1, s subcomponent 1): ISO from ClinVar PMID:25741868
- C2cd3: ISO from ClinVar PMID:25741868
- C3: ISO from ClinVar PMID:25741868
- Ca8: ISO from ClinVar PMID:25741868
- Cacna1c: ISO from ClinVar PMID:28492532
- Cacna1s: ISO from ClinVar PMID:25741868
- Cadps: ISO from ClinVar PMID:28492532
- Cars2: ISO from ClinVar PMID:25741868
- Cask (calcium/calmodulin dependent serine protein kinase): ISO from ClinVar PMID:25741868
- Cblif: ISO from ClinVar PMID:25741868
- Ccdc88c: ISO from ClinVar PMID:18414213
- Cd33: ISO from ClinVar PMID:25741868
- Cdan1: ISO from ClinVar PMID:16141353
- Cdc14a: ISO from ClinVar PMID:28492532
- Cdh2: ISO from ClinVar PMID:25741868
- Cdh23: ISO from ClinVar PMID:25741868
- Cdk5rap2: ISO from ClinVar PMID:18414213
- Cep120: ISO from ClinVar PMID:28492532
- Cep164: ISO from ClinVar PMID:25741868
- Cep290: ISO from ClinVar PMID:25741868
- Cep63: ISO from ClinVar PMID:18414213
- Cfap410: ISO from ClinVar PMID:25741868
- Cfl2: ISO from ClinVar PMID:28492532
- Cftr: ISO from ClinVar PMID:25741868
- Chchd10: ISO from ClinVar PMID:25741868
- Chd7: ISO from ClinVar PMID:18414213
- Cit: ISO from ClinVar PMID:25741868
- Clcn2: ISO from ClinVar PMID:16199547
- Clcnkb: ISO from ClinVar PMID:25741868
- Clmn: ISO from ClinVar PMID:25741868
- Cln3 (CLN3 lysosomal/endosomal transmembrane protein, battenin): ISO from ClinVar PMID:25741868
- Cnot1: ISO from ClinVar PMID:25741868
- Cntnap2: ISO from ClinVar PMID:18414213
- Coa8: ISO from ClinVar PMID:25741868
- Coasy (Coenzyme A synthase): ISO from ClinVar PMID:25741868
- Cog2: ISO from ClinVar PMID:25741868
- Cog6: ISO from ClinVar PMID:25741868
- Col12a1: ISO from ClinVar PMID:25741868
- Col13a1: ISO from ClinVar PMID:25741868
- Col1a1: ISO from ClinVar PMID:16199547
- Col1a2: ISO from ClinVar PMID:28492532
- Col3a1: ISO from ClinVar PMID:10706896
- Col4a1: ISO from ClinVar PMID:22522439
- Col4a2: ISO from ClinVar PMID:22209247
- Col4a4: ISO from ClinVar PMID:17576681
- Col5a1: ISO from ClinVar PMID:25741868
- Col6a1: ISO from ClinVar PMID:25741868
- Col6a2: ISO from ClinVar PMID:12840783
- Col6a3: ISO from ClinVar PMID:25741868
- Col7a1: ISO from ClinVar PMID:19814614
- Col9a2: ISO from ClinVar PMID:17576681
- Col9a3: ISO from ClinVar PMID:25741868
- Coq8b: ISO from ClinVar PMID:25741868
- Cox10: ISO from ClinVar PMID:28492532
- Cp: ISO from ClinVar PMID:25741868
- Cplane1: ISO from ClinVar PMID:25741868
- Crb2: ISO from ClinVar PMID:25741868
- Crispld2: ISO from ClinVar PMID:25741868
- Csde1: ISO from ClinVar PMID:28492532
- Csnk2a2: ISO from ClinVar PMID:25741868
- Ctc1: ISO from ClinVar PMID:25741868
- Ctnna1: ISO from ClinVar PMID:28492532
- Ctnna3 (catenin alpha 3): ISO from ClinVar PMID:25741868
- Ctps1: ISO from ClinVar PMID:25741868
- Ctr9: ISO from ClinVar PMID:28492532
- Cubn: ISO from ClinVar PMID:25741868
- Cycs: ISO from ClinVar PMID:25741868
- Dars2: ISO from ClinVar PMID:28492532
- Dbt: ISO from ClinVar PMID:25741868
- Dchs1: ISO from ClinVar PMID:25741868
- Dctn1: ISO from ClinVar PMID:19506225
- Ddx11: ISO from ClinVar PMID:28492532
- Depdc5 (DEP domain containing 5): ISO from ClinVar PMID:25741868
- Dhtkd1: ISO from ClinVar PMID:17576681
- Diaph1: ISO from ClinVar PMID:24033266
- Dicer1: ISO from ClinVar PMID:17920623
- Dld (dihydrolipoamide dehydrogenase): ISO from ClinVar PMID:25741868
- Dmd (dystrophin, muscular dystrophy): ISO from ClinVar PMID:25741868
- Dnah11: ISO from ClinVar PMID:25741868
- Dnah5 (dynein, axonemal, heavy chain 5): ISO from ClinVar PMID:24033266
- Dnah8: ISO from ClinVar PMID:25741868
- Dnah9: ISO from ClinVar PMID:25741868
- Dnm2: ISO from ClinVar PMID:25741868
- Dnmt3b: ISO from ClinVar PMID:25741868
- Dock6: ISO from ClinVar PMID:25741868
- Dock8: ISO from ClinVar PMID:24033266
- Dse: ISO from ClinVar PMID:25741868
- Dsg2: ISO from ClinVar PMID:24033266
- Egf: ISO from ClinVar PMID:25741868
- Ehhadh (enoyl-Coenzyme A, hydratase/3-hydroxyacyl Coenzyme A dehydrogenase): ISO from ClinVar PMID:25741868
- Eif2b2: ISO from ClinVar PMID:25741868
- Eif2b3: ISO from ClinVar PMID:25741868
- Eif4g1: ISO from ClinVar PMID:25741868
- Eogt: ISO from ClinVar PMID:25741868
- Eps8: ISO from ClinVar PMID:24033266
- Ercc6: ISO from ClinVar PMID:25741868
- Evc: ISO from ClinVar PMID:28492532
- Evc2: ISO from ClinVar PMID:25741868
- Ext1: ISO from ClinVar PMID:25741868
- Fam98c: ISO from ClinVar PMID:28492532
- Fan1: ISO from ClinVar PMID:28492532
- Fanca: ISO from ClinVar PMID:15643609
- Fasn: ISO from ClinVar PMID:25741868
- Fbln5: ISO from ClinVar PMID:25741868
- Fbxl4: ISO from ClinVar PMID:25741868
- Fcho1: ISO from ClinVar PMID:17576681
- Fdxr: ISO from ClinVar PMID:25741868
- Fermt3: ISO from ClinVar PMID:25741868
- Fig4: ISO from ClinVar PMID:17576681
- Fkbp10 (FK506 binding protein 10): ISO from ClinVar PMID:25741868
- Fktn: ISO from ClinVar PMID:28492532
- Flad1: ISO from ClinVar PMID:25741868
- Flnb: ISO from ClinVar PMID:28492532
- Fn1: ISO from ClinVar PMID:28492532
- Fras1: ISO from ClinVar PMID:25741868
- Frem1: ISO from ClinVar PMID:25736269
- Frem2: ISO from ClinVar PMID:25741868
- Fus: ISO from ClinVar PMID:25741868
- Fyb1: ISO from ClinVar PMID:25741868
- Gaa: ISO from ClinVar PMID:11071489
- Ganab: ISO from ClinVar PMID:25741868
- Gba2: ISO from ClinVar PMID:25741868
- Gcgr: ISO from ClinVar PMID:28492532
- Gfm2: ISO from ClinVar PMID:28492532
- Gli3: ISO from ClinVar PMID:25741868
- Glud1: ISO from ClinVar PMID:25741868
- Gnas: ISO from ClinVar PMID:11600516
- Gne: ISO from ClinVar PMID:25741868
- Gpd1l: ISO from ClinVar PMID:25741868
- Gpt2: ISO from ClinVar PMID:25741868
- Gsn: ISO from ClinVar PMID:25741868
- Gsr: ISO from ClinVar PMID:25741868
- Gucy2c: ISO from ClinVar PMID:25741868
- H6pd: ISO from ClinVar PMID:28492532
- Hacd1: ISO from ClinVar PMID:28492532
- Hace1: ISO from ClinVar PMID:25741868
- Hip1: ISO from ClinVar PMID:25741868
- Hk1 (hexokinase 1): ISO from ClinVar PMID:25741868
- Homer2 (homer scaffolding protein 2): ISO from ClinVar PMID:25741868
- Hps1: ISO from ClinVar PMID:25741868
- Hr: ISO from ClinVar PMID:25741868
- Hsd17b4: ISO from ClinVar PMID:25741868
- Hspg2: ISO from ClinVar PMID:26467025
- Ifih1: ISO from ClinVar PMID:25741868
- Ift122 (intraflagellar transport 122): ISO from ClinVar PMID:28492532
- Ift172 (intraflagellar transport 172): ISO from ClinVar PMID:25741868
- Ift74: ISO from ClinVar PMID:28492532
- Ift81: ISO from ClinVar PMID:25741868
- Igf1r: ISO from ClinVar PMID:25741868
- Igsf10: ISO from ClinVar PMID:25741868
- Ints1: ISO from ClinVar PMID:25741868
- Itga2b: ISO from ClinVar PMID:25741868
- Itga3: ISO from ClinVar PMID:25741868
- Itga4 (integrin alpha 4): ISO from ClinVar PMID:25741868
- Itpr1: ISO from ClinVar PMID:25741868
- Ivd: ISO from ClinVar PMID:25741868
- Jak3: ISO from ClinVar PMID:25741868
- Kank1: ISO from ClinVar PMID:25741868
- Kank4: ISO from ClinVar PMID:28492532
- Kansl1: ISO from ClinVar PMID:20301783
- Kars1: ISO from ClinVar PMID:25741868
- Kcnab2: ISO from ClinVar PMID:28492532
- Kcnd3: ISO from ClinVar PMID:11310586
- Kcnj5: ISO from ClinVar PMID:25741868
- Kif26b: ISO from ClinVar PMID:25741868
- Kif5c: ISO from ClinVar PMID:25741868
- Kit: ISO from ClinVar PMID:25741868
- Kmt2b: ISO from ClinVar PMID:25741868
- Krt16: ISO from ClinVar PMID:28492532
- Lama1: ISO from ClinVar PMID:25741868
- Lama5: ISO from ClinVar PMID:25741868
- Lamb2: ISO from ClinVar PMID:20556798
- Lamc1: ISO from ClinVar PMID:25741868
- Lbr: ISO from ClinVar PMID:25741868
- Ldlr: ISO from ClinVar PMID:25741868
- Lepr: ISO from ClinVar PMID:28492532
- Lias: ISO from ClinVar PMID:25741868
- Limk1: ISO from ClinVar PMID:25741868
- Lman1: ISO from ClinVar PMID:25741868
- Lpin1: ISO from ClinVar PMID:25741868
- Lrba: ISO from ClinVar PMID:25741868
- Lrp10: ISO from ClinVar PMID:25741868
- Lrp2 (low density lipoprotein receptor-related protein 2): ISO from ClinVar PMID:25741868
- Lrp4: ISO from ClinVar PMID:28492532
- Lrp5: ISO from ClinVar PMID:15024691
- Lss: ISO from ClinVar PMID:25741868
- Magt1: ISO from ClinVar PMID:25741868
- Map3k1: ISO from ClinVar PMID:25741868
- Mapk8ip3 (mitogen-activated protein kinase 8 interacting protein 3): ISO from ClinVar PMID:25741868
- Mars1: ISO from ClinVar PMID:25741868
- Mat2a: ISO from ClinVar PMID:28492532
- Mccc1: ISO from ClinVar PMID:25741868
- Med23: ISO from ClinVar PMID:25741868
- Mesp1: ISO from ClinVar PMID:25741868
- Mfn2: ISO from ClinVar PMID:16043786
- Mlh1: ISO from ClinVar PMID:25741868
- Mpv17 (MpV17 mitochondrial inner membrane protein): ISO from ClinVar PMID:16199547
- Mpzl2: ISO from ClinVar PMID:25741868
- Mrpl3: ISO from ClinVar PMID:25741868
- Msh2: ISO from ClinVar PMID:15849733
- Msh6: ISO from ClinVar PMID:25741868
- Mtr: ISO from ClinVar PMID:28492532
- Mtrr: ISO from ClinVar PMID:25741868
- Muc16: ISO from ClinVar PMID:25741868
- Mvd: ISO from ClinVar PMID:25741868
- Myh11: ISO from ClinVar PMID:25741868
- Myh7b: ISO from ClinVar PMID:28492532
- Myh9: ISO from ClinVar PMID:25741868
- Mylk: ISO from ClinVar PMID:25741868
- Mylk3: ISO from ClinVar PMID:28492532
- Myoz2: ISO from ClinVar PMID:25741868
- Mysm1: ISO from ClinVar PMID:28492532
- Nagpa (N-acetylglucosamine-1-phosphodiester alpha-N-acetylglucosaminidase): ISO from ClinVar PMID:25741868
- Nbea: ISO from ClinVar PMID:25741868
- Ncor1: ISO from ClinVar PMID:25741868
- Ndrg1: ISO from ClinVar PMID:25741868
- Ndufv1: ISO from ClinVar PMID:28492532
- Ndufv3: ISO from ClinVar PMID:24033266
- Neb: ISO from ClinVar PMID:25741868
- Nek1: ISO from ClinVar PMID:28492532
- Nf1: ISO from ClinVar PMID:10607834
- Nfatc1: ISO from ClinVar PMID:25741868
- Nfkb2: ISO from ClinVar PMID:24033266
- Nipbl: ISO from ClinVar PMID:25741868
- Nlrp1a: ISO from ClinVar PMID:25741868
- Nop10 (NOP10 ribonucleoprotein): ISO from ClinVar PMID:25741868
- Notch1: ISO from ClinVar PMID:15472075
- Npat: ISO from ClinVar PMID:28492532
- Nprl3: ISO from ClinVar PMID:25741868
- Nsmf: ISO from ClinVar PMID:25741868
- Nsun2: ISO from ClinVar PMID:17576681
- Nt5c2: ISO from ClinVar PMID:28492532
- Nt5c3 (5'-nucleotidase, cytosolic III): ISO from ClinVar PMID:25741868
- Nthl1: ISO from ClinVar PMID:25741868
- Nubpl: ISO from ClinVar PMID:28492532
- Nup155: ISO from ClinVar PMID:25741868
- Ofd1 (OFD1, centriole and centriolar satellite protein): ISO from ClinVar PMID:25741868
- Opa1: ISO from ClinVar PMID:11440988
- Otof: ISO from ClinVar PMID:24033266
- P2rx2: ISO from ClinVar PMID:24033266
- Pacs1: ISO from ClinVar PMID:25741868
- Pacs2: ISO from ClinVar PMID:25741868
- Palb2: ISO from ClinVar PMID:17200668
- Park7: ISO from ClinVar PMID:25741868
- Pcbd1: ISO from ClinVar PMID:28492532
- Pcca: ISO from ClinVar PMID:15464417
- Pccb: ISO from ClinVar PMID:25741868
- Pdgfra: ISO from ClinVar PMID:17576681
- Pdgfrb (platelet derived growth factor receptor, beta polypeptide): ISO from ClinVar PMID:28492532
- Pex1: ISO from ClinVar PMID:25741868
- Pex5: ISO from ClinVar PMID:25741868
- Pex6: ISO from ClinVar PMID:25741868
- Phgdh: ISO from ClinVar PMID:25741868
- Phkg2: ISO from ClinVar PMID:28492532
- Piga: ISO from ClinVar PMID:10087994
- Pign (phosphatidylinositol glycan anchor biosynthesis, class N): ISO from ClinVar PMID:25741868
- Pkhd1: ISO from ClinVar PMID:25741868
- Pkp2 (plakophilin 2): ISO from ClinVar PMID:20031617
- Pla2g4a: ISO from ClinVar PMID:25741868
- Plcd1: ISO from ClinVar PMID:25741868
- Plekhm2: ISO from ClinVar PMID:28492532
- Plg: ISO from ClinVar PMID:25741868
- Pltp: ISO from ClinVar PMID:17576681
- Pms2: ISO from ClinVar PMID:28492532
- Pnkp (polynucleotide kinase 3'- phosphatase): ISO from ClinVar PMID:20118933
- Pold1: ISO from ClinVar PMID:25741868
- Pole: ISO from ClinVar PMID:20951805
- Pomt1: ISO from ClinVar PMID:18414213
- Por: ISO from ClinVar PMID:28492532
- Pot1a: ISO from ClinVar PMID:16199547
- Ppib: ISO from ClinVar PMID:25741868
- Prepl (prolyl endopeptidase-like): ISO from ClinVar PMID:25741868
- Prkg1: ISO from ClinVar PMID:25741868
- Prkn (parkin RBR E3 ubiquitin protein ligase): ISO from ClinVar PMID:25741868
- Prkra: ISO from ClinVar PMID:25741868
- Ptprc: ISO from ClinVar PMID:25741868
- Ptpro: ISO from ClinVar PMID:25741868
- Ptprs: ISO from ClinVar PMID:25741868
- Pts: ISO from ClinVar PMID:28492532
- Pycr1: ISO from ClinVar PMID:19576563
- Pygm: ISO from ClinVar PMID:25741868
- Rab3gap1: ISO from ClinVar PMID:25741868
- Rad50: ISO from ClinVar PMID:28492532
- Rasgrp2: ISO from ClinVar PMID:19064721
- Rbpj: ISO from ClinVar PMID:25741868
- Recql4: ISO from ClinVar PMID:28492532
- Ren1: ISO from ClinVar PMID:25741868
- Retreg1: ISO from ClinVar PMID:25741868
- Rgs6: ISO from ClinVar PMID:25741868
- Rnaseh1: ISO from ClinVar PMID:25741868
- Rnaseh2b: ISO from ClinVar PMID:25741868
- Rnaseh2c (ribonuclease H2, subunit C): ISO from ClinVar PMID:25500883
- Robo1: ISO from ClinVar PMID:28492532
- Rpa1: ISO from ClinVar PMID:25741868
- Rpl26: ISO from ClinVar PMID:25741868
- Rsph4a: ISO from ClinVar PMID:25741868
- Rubcn: ISO from ClinVar PMID:25741868
- Runx1: ISO from ClinVar PMID:25741868
- Runx2: ISO from ClinVar PMID:25741868
- Ryr2 (ryanodine receptor 2, cardiac): ISO from ClinVar PMID:24033266
- Sall1: ISO from ClinVar PMID:25741868
- Samd11: ISO from ClinVar PMID:25741868
- Sbds: ISO from ClinVar PMID:12496757
- Scarb1: ISO from ClinVar PMID:25741868
- Scn1a: ISO from ClinVar PMID:25741868
- Scn1b: ISO from ClinVar PMID:28492532
- Scn2a: ISO from ClinVar PMID:17576681
- Scn8a: ISO from ClinVar PMID:28492532
- Scnn1g: ISO from ClinVar PMID:10391210
- Sec24d: ISO from ClinVar PMID:25741868
- Serac1: ISO from ClinVar PMID:17576681
- Serpinh1: ISO from ClinVar PMID:25741868
- Serpini1: ISO from ClinVar PMID:25741868
- Setd2 (SET domain containing 2): ISO from ClinVar PMID:25741868
- Sgsh (N-sulfoglucosamine sulfohydrolase (sulfamidase)): ISO from ClinVar PMID:28492532
- Shank3: ISO from ClinVar PMID:25741868
- Sik1: ISO from ClinVar PMID:25741868
- Sil1 (SIL1 nucleotide exchange factor): ISO from ClinVar PMID:25741868
- Sin3a: ISO from ClinVar PMID:25741868
- Slc16a1: ISO from ClinVar PMID:25741868
- Slc25a22: ISO from ClinVar PMID:25741868
- Slc25a4: ISO from ClinVar PMID:28492532
- Slc39a7: ISO from ClinVar PMID:25741868
- Slc3a1: ISO from ClinVar PMID:25741868
- Slc5a1: ISO from ClinVar PMID:24033266
- Slc6a8: ISO from ClinVar PMID:15154114
- Smarcal1: ISO from ClinVar PMID:25741868
- Smarce1: ISO from ClinVar PMID:25741868
- Smchd1: ISO from ClinVar PMID:25741868
- Sord: ISO from ClinVar PMID:25741868
- Sp110: ISO from ClinVar PMID:25741868
- Spag1 (sperm associated antigen 1): ISO from ClinVar PMID:25741868
- Sparc: ISO from ClinVar PMID:25741868
- Speg: ISO from ClinVar PMID:25741868
- Spg11: ISO from ClinVar PMID:25741868
- Spink1: ISO from ClinVar PMID:10691414
- Sptan1: ISO from ClinVar PMID:25741868
- Sptbn2: ISO from ClinVar PMID:25741868
- Srpk2: ISO from ClinVar PMID:25741868
- St3gal5: ISO from ClinVar PMID:28492532
- Stac3: ISO from ClinVar PMID:25741868
- Stat1: ISO from ClinVar PMID:28492532
- Stat3: ISO from ClinVar PMID:28492532
- Strada: ISO from ClinVar PMID:28492532
- Strc: ISO from ClinVar PMID:24033266
- Stxbp1: ISO from ClinVar PMID:28492532
- Sun2: ISO from ClinVar PMID:25741868
- Syne1: ISO from ClinVar PMID:25741868
- Synj1: ISO from ClinVar PMID:25741868
- Taldo1: ISO from ClinVar PMID:25741868
- Tapt1: ISO from ClinVar PMID:25741868
- Tbk1: ISO from ClinVar PMID:25741868
- Tbxas1: ISO from ClinVar PMID:25741868
- Tctn1: ISO from ClinVar PMID:25741868
- Tfg: ISO from ClinVar PMID:25741868
- Tgfb1 (transforming growth factor, beta 1): ISO from ClinVar PMID:25741868
- Tgfb3: ISO from ClinVar PMID:25741868
- Thada: ISO from ClinVar PMID:25741868
- Tia1: ISO from ClinVar PMID:25741868
- Tjp2: ISO from ClinVar PMID:28492532
- Tlr3: ISO from ClinVar PMID:25741868
- Tmem126a: ISO from ClinVar PMID:25741868
- Tmem237: ISO from ClinVar PMID:25741868
- Tmem67: ISO from ClinVar PMID:16199547
- Tmpo: ISO from ClinVar PMID:25741868
- Tnfaip3 (tumor necrosis factor, alpha-induced protein 3): ISO from ClinVar PMID:20483768
- Tnni3 (troponin I, cardiac 3): ISO from ClinVar PMID:25741868
- Tns2: ISO from ClinVar PMID:25741868
- Tor1aip1: ISO from ClinVar PMID:25741868
- Tpi1: ISO from ClinVar PMID:25741868
- Trem2: ISO from ClinVar PMID:25042114
- Trim28: ISO from ClinVar PMID:28492532
- Trip11: ISO from ClinVar PMID:25741868
- Trmu: ISO from ClinVar PMID:25741868
- Trp53: ISO from ClinVar PMID:11793474
- Trpm4: ISO from ClinVar PMID:28492532
- Trpv4: ISO from ClinVar PMID:25741868
- Tsc2: ISO from ClinVar PMID:21309039
- Ttn: ISO from ClinVar PMID:23861362
- Tubgcp6: ISO from ClinVar PMID:25741868
- Tyk2: ISO from ClinVar PMID:25741868
- Uba1: ISO from ClinVar PMID:25741868
- Ush2a: ISO from ClinVar PMID:24033266
- Usp18: ISO from ClinVar PMID:25741868
- Utp4: ISO from ClinVar PMID:28492532
- Vav1: ISO from ClinVar PMID:28492532
- Vcl: ISO from ClinVar PMID:25741868
- Vcp: ISO from ClinVar PMID:25741868
- Vhl: ISO from ClinVar PMID:17024664
- Vps13a: ISO from ClinVar PMID:25741868
- Vps13b: ISO from ClinVar PMID:19006247
- Vps13c: ISO from ClinVar PMID:25741868
- Vps45: ISO from ClinVar PMID:25741868
- Wdfy3: ISO from ClinVar PMID:25741868
- Wdr36: ISO from ClinVar PMID:28492532
- Wdr62: ISO from ClinVar PMID:25741868
- Wwox: ISO from ClinVar PMID:25741868
- Xpc: ISO from ClinVar PMID:18414213
- Xpr1: ISO from ClinVar PMID:28492532
- Zap70: ISO from ClinVar PMID:25741868
- Zc3h4: ISO from ClinVar PMID:25741868
- Zcchc8: ISO from ClinVar PMID:25741868
- Zfp57: ISO from ClinVar PMID:18414213
- Zfyve26: ISO from ClinVar PMID:25741868
- Zfyve27: ISO from ClinVar PMID:16826525

Genes annotated directly: ISO from ClinVar (7563):
Cep85l, Ppp4c, Fam149b, Zswim6, Nhsl3, Cebpg, Trim23, Fyttd1, Rad17, Tctn3, Srgap1, Prkd3, Ccnd2, Cyb5a, Fbrsl1, Atm, Auts2, Memo1, Slc49a4, Timm44, Ssr1, Nipal3, Btbd1, Appbp2, Slc5a9,
Snx4, Tpcn1, Hnrnpa3, Tbc1d24, Pithd1, Prrc2a, Pdhx, Myo15b, Ctsb, Pgpep1, Heph, Rwdd3, Patz1, Tox, Ctps2, Tspan18, Raly, Slc38a7, Peli1, Pex12, Glis3, Cd47, Sf3a3, Epb41l3, Sash3,
Pmpca, Rps27a, Arhgef11, Them4, Rb1cc1, Secisbp2l, Cfi, Sbf1, Rac1, Zkscan6, Ppp1r13l, Ephb1, Tead2, Sppl3, Rhbg, Mospd2, Akip1, Cad, Kif5b, Ak4, Myo9b, Nox4, Map4, Cep112, Bri3,
Ehd2, Zbbx, Ilk, Ube2w, Pim2, Trim26, Lck, Mafg, Gdpd1, Fgf20, Tbx19, Cage1, Desi2, Ttc27, Manba, Acvrl1, Dmxl2, Hnf4g, Zfp541, Armc2, Thap8-ps, Cnot12, Fmn2, Bcar1, Dtna,
Prr14l, Lmcd1, Rsrc1, Gxylt2, Smpdl3b, Clic3, Muc17, Rasgrf2, Mpst, Gpc3, Tfdp2, B230219D22Rik, Krt6b, 3110009E18Rik, Rpl14, Wdr18, Dcc, Cdk6, Ilf3, Arhgap44, Chpt1, Zfand2b, Eef2, Tm2d1, Sgsm3,
Rcan3, Pgm5, Slc12a6, Pkp4, Rrp36, Wdr82, Chrnb4, Med13l, Capn9, Zfp251, Mastl, Zfp354c, Cdh18, Arhgap40, Macroh2a2, Ccdc198, Trpm5, Hspa8, Cldn7, Tmem87a, Fst, Cers4, Clip1, Mindy2, Eif4g2,
Rer1, Dnaaf8, Clec10a, Man2b1, Socs7, Zfp148, Cyth2, Hacl2, Wipi2, Rrp1b, Ppp1r3a, Card11, Nrap, Adora1, Saxo5, Psmc6, Tyrobp, Ctbp2, Qpct, Hdhd2, Sec24b, Map2k5, AW554918, Slc37a2, Adgre5,
Trp53bp1, Bcorl1, Vsig2, Galnt3, Eef1g, Man2c1, Smc3, Tdrd1, Lamb1, Spag17, Mlph, Abr, Slc33a1, Mllt1, Tsks, Catsperd, Mtx1, Rbfox2, Col23a1, Sntb2, Gtf2h1, Mef2d, Rnf168, Cdc42bpa, Uggt1,
S100a11, Smpd3, Strap, Cela1, 2310022B05Rik, Fam81b, Mtarc2, Fam120c, Rev1, Ifnar1, Myom3, Alox5ap, Slc22a5, Leng1, Irag2, Zyg11b, E4f1, Txnrd3, Nbeal1, Fnbp4, Bmp2, Mov10, Zswim1, Nsmce2, Clec4a3,
Banf1, Stx3, Ubl5, Klk12, Ttf2, Rad21l, Antxr1, Spaca9, Ldlrap1, Nxf1, Egln1, Micu2, Ccl4, Plcb2, Sh2d4a, Ccdc150, Nr5a2, Stk32b, Igsf9, Actn2, B4galnt4, Rbck1, Eif2a, Kif1a, Yme1l1,
Ghdc, Stxbp3, Naa15, Ak2, Creld2, Prkcg, Rflna, Prune2, Shcbp1, Txlng, Rpl27a, Wdr5, Prrg4, Strip1, Prss56, Gnl1, Fam227b, Sptbn5, Sgk1, Prpf3, Mrpl28, Endov, Bbs4, Kng1, Cdc42se2,
Arhgef25, Bdh2, Chrd, Ash2l, Gad1, Proser3, Tspo, Map2k2, Zc3h3, Engase, Zbtb34, Foxf2, Gga2, Akap8l, Prdm2, Cep162, Adamtsl5, Mxd4, Mlf1, Ethe1, Mapkapk2, Ankfn1, Pias1, Gbp3, Ppp6r3,
Efcab7, Cttn, Galntl6, Cd96, Flywch1, Trappc6a, Ndfip2, Noc4l, Ctdnep1, Sumo1, Gm136, Aqp7, Plekhg2, Atf6b, Ktn1, Ascl2, Zfp326, Ppm1j, Nt5dc2, Usp45, Rab5a, Ankrd50, Drd3, Unc13b, Trmo,
Slbp, Cndp1, Lgalsl, Cenpf, Ythdf2, Ino80e, Stap2, Ssbp2, Cenpl, Fcsk, Csrp1, Dpy19l4, Hhla1, Vldlr, Ocel1, Spag6, Cpsf1, Adh1, Dnmt3l, Abca7, Btbd10, Vwa3b, Ca13, Nme9, Myo18a,
Alpk2, Pdcd10, Hdac7, Klhl1, Arhgap25, Noc3l, Ezh2, Wdhd1, Npc1, Pias4, St6gal2, Fbxl17, Crim1, Gabra4, Bltp3b, Cylc2, Agmat, Fbxl15, Prex1, Postn, Eif2s3x, Muc13, Pdxdc1, Armc1, Pick1,
Rprd1a, Nus1, Lyl1, Yif1a, Prkcq, Diras1, Atxn7l2, Tjp3, Slco4a1, Tmem222, Ackr3, Zfand2a, Ints7, P3h2, Foxa2, Spata21, Map1s, Grsf1, Tbcb, Lcn12, Ercc1, Prelid2, Rhbdd1, Thap3, Iqsec1,
Gabrr1, Chn1, Pla2g4c, Kdm1a, Arhgef16, Stat5a, Trpc1, Cybrd1, Creb5, Cysltr1, Rsph14, Cep135, Ablim2, Galnt18, Mycbp2, Slc9d1, Shmt1, Pgc, Phf20, Telo2, Nedd4, Ankrd6, Vwce, Iqck, Thpo,
Kctd9, Exoc3l4, Sike1, Itsn1, Atp6ap1, Ccdc175, Entrep3, Mims2, Acacb, Dync1h1, Ivns1abp, Tcerg1l, Rnpep, Cst6, Dsn1, Slc38a11, Tbc1d13, Nek8, Add1, Cox7a2, Sash1, Dhx36, Tpm1, Mtcl1, Adgrl2,
Utrn, C1qtnf1, Vill, Pdzk1ip1, Tubgcp2, Tmc6, Zxdc, Mtx2, Tasp1, Ppp1r21, Ddrgk1, Gzma, Zbp1, Ripk1, Pask, Mast2, Snapc1, Bcor, Tulp3, Snrpa1, Sigirr, Mpl, Tpd52l2, Acbd4, Fgfr3,
Ythdf3, Rem2, Phykpl, Marchf3, Ppp1r13b, Ptprn, Ginm1, Pou2f2, Snx25, Mpv17l2, Slc6a2, Rufy3, Rpap1, Zfat, Pes1, Ankrd45, Gpatch11, Ip6k1, Rmdn3, Pnp2, Slc29a1, Usp30, Sec23ip, Znrf2, Gpsm2,
Pttg1, Macf1, Tprg1l, Fsip1, Zcwpw2, Etfb, Map3k7, Vamp4, Slc25a27, Mta3, Tmem144, Atxn10, Impact, Fat3, Gyg1, Tiprl, Ocln, Sorl1, Vps33a, Slc25a28, Tnrc6b, Tbc1d10a, Tap2, Sdccag8, Tmem181a,
Dlgap5, Ankrd13b, R3hdm2, Wnt4, Crtam, Alad, Laptm4b, Dand5, Scamp5, Pfkp, Setd1a, Zbtb24, Pak4, Cdr2l, Hoxa1, Pitpnc1, Ripk2, Sulf1, Arhgap32, Trmt5, Tpcn2, Lrr1, Vps36, Dusp4, Cdk5rap3,
Ube2k, Nkapd1, Crym, Hbq1b, Sf3a2, Arpc3, Psmd3, Rasgrp4, Snx32, Tns3, Dis3l, Dnai4, Clns1a, Agpat4, Faap100, Bnip2, Epb41l2, Ndufaf4, Ubfd1, Helz2, Rassf2, Hoxa11, Ttyh3, Abhd17a, Muc4,
Washc4, Vmp1, Exoc7, Cyb5r3, Plcg1, Abca13, S100a13, Pcmtd1, Fam3b, Ubtd2, Tle2, Cep68, Foxred2, Wfdc1, Garin1a, Abca8b, Ccne2, Nagk, Tmem150c, Cbfa2t2, Nckap5l, Marchf5, Psmb9, Rock2, Sack1b,
Kif18a, Plekhf1, Fdxacb1, Foxp2, Mical3, Fastk, Gmds, Hfm1, D630045J12Rik, Ggnbp2, Rimklb, Tm6sf2, Crispld1, Pkd1l1, Yeats2, B9d2, Zeb2os, Padi1, Mest, Ikzf2, Zfp268, Myo1e, Zfp512b, Birc5, Slc36a2,
Tatdn3, Rpl4, Garre1, Ipo11, Zfyve16, Nup58, Polr2g, Dzank1, Nipsnap3b, Rnf170, Copz2, Wdr38, Fbh1, Zeb1, Idh3a, Prpf31, Akap10, Trmt9b, Cc2d1b, Mrm1, Zbtb49, Impdh1, Mmp10, Tkfc, Syncrip,
Wdr17, Anks6, Pafah2, Tdrd9, Frmd4b, Caprin1, Tbxa2r, Cd74, Zfp462, Arap1, Ppp2r5d, Nmnat1, Stab1, Xdh, Ppp1r9b, Neurl1b, Slc27a2, Msi2, Rbm46, Scnn1b, Lbh, Gpat2, Plekha1, Col20a1, Ttll2,
Ica1, Mcf2l, 4930578I06Rik, Gm13377, Ywhab, Cavin1, Lrrc14, 2310011J03Rik, Pik3c3, Rhbdl2, Gdap2, Rab6b, Med31, Aoah, Atp6v1c2, Cyp2e1, Phtf2, Mrrf, Sfswap, Emid1, Uvrag, Chaf1b, Lrfn5, Ambra1, Zfp773
